Ether lipid metabolism in Theileria annulata strain Ankara
Subsystem of Path2Models BMID000000141735, a genome-scale metabolic model of Theileria annulata strain Ankara. It holds 4 reactions and 2 genes.
The model assigns no subsystems; reactions are grouped by the KEGG pathway of their KEGG reaction, so a group may be only a fragment of its pathway. Arrows are two-way because the pipeline did not curate directions.

- H2O + 2-Acyl-1-alkyl-sn-glycero-3-phosphate <=> 2 H(+) + phosphate + 1-alkyl-2-acyl-sn-glycerol in the intracellular. 1-Alkyl-2-acyl-sn-glycero-3-phosphate phosphohydrolase (EC 3.1.3.4), encoded by TA08565. KEGG R04162.
- CDP-ethanolamine(1-) + 1-alkyl-2-acyl-sn-glycerol <=> CMP + 1-alkyl-2-acyl-sn-glycero-3-phosphoethanolamine in the intracellular. CDPethanolamine:1-alkyl-2-acylglycerol ethanolaminephosphotransferase (EC 2.7.8.1), encoded by TA09530. KEGG R06364.
- H(+) + 1-(alk-1-enyl)-2-acyl-sn-glycero-3-phosphoethanolamine + CMP <=> 1-O-(alk-1-enyl)-2-O-acylglycerol + CDP-ethanolamine(1-) in the intracellular. R07384 (EC 2.7.8.1), encoded by TA09530. KEGG R07384.
- H(+) + phosphoethanolamine + 1-O-(alk-1-enyl)-2-O-acylglycerol <=> 1-(alk-1-enyl)-2-acyl-sn-glycero-3-phosphoethanolamine + H2O in the intracellular. Plasmenylethanolamine ethanolamine phosphohydrolase (EC 3.1.4.3), encoded by TA09530. KEGG R07381.

Genes: TA09530, TA08565